S-adenosyl-L-methionine biosynthesis in Pseudomonas pohangensis

Class: Amino-acid biosynthesis. Proteins placed by automatic annotation (unreviewed entries).

Sub-pathway: S-adenosyl-L-methionine from L-methionine
Step 1 of 1: methionine adenosyltransferase (EC 2.5.1.6). Genes: metK (SAMN05216296_3000, A0A1H2HGU0)
  L-methionine + ATP + H2O = S-adenosyl-L-methionine + phosphate + diphosphate [RHEA:21080]
